Organism: Cereibacter ovatus. Proteins placed by automatic annotation (unreviewed entries).

Member: tRNA (guanine(46)-N(7))-methyltransferase (EC 2.1.1.33). Genes: trmB (SAMN05878503_11066, A0A285CVP5)
  guanosine(46) in tRNA + S-adenosyl-L-methionine = N(7)-methylguanosine(46) in tRNA + S-adenosyl-L-homocysteine [RHEA:42708]

Pathway: N(7)-methylguanine-tRNA biosynthesis (trna modification) in Cereibacter ovatus.
